ADAM7
Organism: Pan troglodytes

Receptors in cell-cell communication lists:
- ITGA4: listed by ConnectomeDB2025; inferred from the human pair; PMID 15504110
- ITGB7: listed by ConnectomeDB2025; inferred from the human pair; PMID 15504110